A KEGG organism pathway
Organism: Arcobacter iocasae (Prokaryotes > Bacteria > Campylobacterota > Arcobacter)
Derived from the reference map by orthology, which does not show that the pathway is active here.
Only part of this genome's gene assignments is listed here.

[Reactions]
  Enzyme N6-(dihydrolipoyl)lysine => Enzyme N6-(lipoyl)lysine. Enzyme N6-(dihydrolipoyl)lysine + NAD+ <=> Enzyme N6-(lipoyl)lysine + NADH + H+ (R07618, EC 1.8.1.4). Catalysed by dihydrolipoyl dehydrogenase: lpdA (LXN10_03650).
  Acetyl-CoA <=> Acetoacetyl-CoA. 2 Acetyl-CoA <=> CoA + Acetoacetyl-CoA (R00238, EC 2.3.1.9). Catalysed by acetyl-CoA C-acetyltransferase: LXN10_04280.
  (S)-3-Hydroxyisobutyrate <=> (S)-Methylmalonate semialdehyde. (S)-3-Hydroxyisobutyrate + NAD+ <=> (S)-Methylmalonate semialdehyde + NADH + H+ (R05066, EC 1.1.1.31). Catalysed by 3-hydroxyisobutyrate dehydrogenase: mmsB (LXN10_04240).
  2-Methyl-3-oxopropanoate => Propanoyl-CoA. 2-Methyl-3-oxopropanoate + CoA + NAD+ <=> Propanoyl-CoA + CO2 + NADH + H+ (R00922, EC 1.2.1.27). Catalysed by malonate-semialdehyde dehydrogenase (acetylating) / methylmalonate-semialdehyde dehydrogenase: LXN10_04260.
  L-3-Aminoisobutanoate <=> (S)-Methylmalonate semialdehyde. L-3-Aminoisobutanoate + 2-Oxoglutarate <=> (S)-Methylmalonate semialdehyde + L-Glutamate (R04188, EC 2.6.1.22). Catalysed by 4-aminobutyrate aminotransferase / (S)-3-amino-2-methylpropionate transaminase / 5-aminovalerate transaminase: gabT (LXN10_06325).

This pathway is Valine, leucine and isoleucine degradation - Arcobacter iocasae.
KEGG pathway aie00280
Class: Metabolism > Amino acid metabolism
